7-cyano-7-deazaguanine biosynthesis in Cognatiluteimonas weifangensis

Class: Purine metabolism. Proteins placed by automatic annotation (unreviewed entries).

Member: 6-carboxytetrahydropterin synthase (EC 4.1.2.50). Genes: queD (D0Y53_02185, A0A372DRG2)
  7,8-dihydroneopterin 3'-triphosphate + H2O = 6-carboxy-5,6,7,8-tetrahydropterin + triphosphate + acetaldehyde + 2 H(+) [RHEA:27966]
Member: 7-carboxy-7-deazaguanine synthase (EC 4.3.99.3). Genes: queE (D0Y53_01160, A0A372DSA0)
  6-carboxy-5,6,7,8-tetrahydropterin + H(+) = 7-carboxy-7-carbaguanine + NH4(+) [RHEA:27974]
Member: 7-cyano-7-deazaguanine synthase (EC 6.3.4.20). Genes: queC (D0Y53_01155, A0A372DSR4)
  7-carboxy-7-carbaguanine + NH4(+) + 2 ATP = 7-cyano-7-carbaguanine + 2 AMP + 2 diphosphate + 2 H(+) [RHEA:27982]
